1-deoxy-D-xylulose 5-phosphate biosynthesis in Halopseudomonas laoshanensis

Class: Metabolic intermediate biosynthesis. Proteins placed by automatic annotation (unreviewed entries).

Sub-pathway: 1-deoxy-D-xylulose 5-phosphate from D-glyceraldehyde 3-phosphate and pyruvate
Step 1 of 1: 1-deoxy-D-xylulose-5-phosphate synthase (EC 2.2.1.7). Genes: dxs (DT594_18485, A0A7V7GM99)
  D-glyceraldehyde 3-phosphate + pyruvate + H(+) = 1-deoxy-D-xylulose 5-phosphate + CO2 [RHEA:12605]
